Pentose phosphate pathway in Owenweeksia hongkongensis DSM 17368

Class: Carbohydrate degradation. Proteins placed by automatic annotation (unreviewed entries).

Sub-pathway: D-glyceraldehyde 3-phosphate and beta-D-fructose 6-phosphate from D-ribose 5-phosphate and D-xylulose 5-phosphate (non-oxidative stage)
Step 2 of 3: transaldolase (EC 2.2.1.2). Genes: tal (Oweho_0858, G8R2R4)
  D-sedoheptulose 7-phosphate + D-glyceraldehyde 3-phosphate = D-erythrose 4-phosphate + beta-D-fructose 6-phosphate [RHEA:17053]
